Primary bile acid biosynthesis in Muribaculaceae bacterium sp8 (metagenomic species pangenome msp_0680c)
Subsystem of Gut microbiome atlas model msp_0680c, a genome-scale metabolic model of Muribaculaceae bacterium sp8 (metagenomic species pangenome msp_0680c). It holds 8 reactions.
The model file names no subsystems; reactions are grouped by the subsystem or pathway that their identifiers have in BiGG, VMH, KEGG or MetaCyc, so a group may be only a fragment of its pathway.

reaction | equation | compartment | EC | gene rule | PMID
Taurocholate amidohydrolase | H2O + Taurocholate <-> Taurine + Cholate | cytosol | 3.5.1.24 | - | -
chenodeoxycholoyltaurine amidohydrolase | H2O + Taurochenodeoxycholate <-> Taurine + Chenodiol | cytosol | 3.5.1.24, 3.5.1.74 | - | -
Glycochenodeoxycholate amidohydrolase | H2O + Glycochenodeoxycholate <-> Glycine + Chenodiol | cytosol | 3.5.1.24 | - | -
Glycocholate amidohydrolase | H2O + Glycocholate <-> Glycine + Cholate | cytosol | 3.5.1.24 | - | -
3alpha,7alpha-Dihydroxy-5beta-cholestane:NAD+ oxidoreductase | NADH + H+ + 7alpha-Hydroxy-5beta-cholestan-3-one -> NAD + 5beta-Cholestane-3alpha,7alpha-diol | cytosol | 1.1.1.50, 1.1.1.53 | - | -
3alpha,7alpha-Dihydroxy-5beta-cholestane:NADP+ oxidoreductase | NADPH + H+ + 7alpha-Hydroxy-5beta-cholestan-3-one -> NADP + 5beta-Cholestane-3alpha,7alpha-diol | cytosol | 1.1.1.50, 1.1.1.53 | - | -
3alpha,7alpha,12alpha-Trihydroxy-5beta-cholestane:NAD+ | NADH + H+ + 7alpha,12alpha-Dihydroxy-5beta-cholestan-3-one -> NAD + 3alpha,7alpha,12alpha-Trihydroxycoprostane | cytosol | 1.1.1.50, 1.1.1.53 | - | -
3alpha,7alpha,12alpha-Trihydroxy-5beta-cholestane:NADP+ | NADPH + H+ + 7alpha,12alpha-Dihydroxy-5beta-cholestan-3-one -> NADP + 3alpha,7alpha,12alpha-Trihydroxycoprostane | cytosol | 1.1.1.50, 1.1.1.53 | - | -